AMP biosynthesis via salvage pathway in Molothrus ater

Class: Purine metabolism. Proteins placed by automatic annotation (unreviewed entries).

Sub-pathway: AMP from adenine
Step 1 of 1: adenine phosphoribosyltransferase (EC 2.4.2.7). Genes: Aprt (MOLATE_R12207, A0A7L3VP37)
  AMP + diphosphate = 5-phospho-alpha-D-ribose 1-diphosphate + adenine [RHEA:16609]

Sub-pathway: AMP from adenosine
Step 1 of 1: adenosine kinase (EC 2.7.1.20). Genes: Adk (MOLATE_R02427, A0A7L3V3Y2)
  adenosine + ATP = AMP + ADP + H(+) [RHEA:20824]
